Organism: Pteropus vampyrus. Proteins placed by automatic annotation (unreviewed entries).

Member: thymidylate synthase (EC 2.1.1.45). Genes: TYMS (A0A6P3Q662)
  dUMP + (6R)-5,10-methylene-5,6,7,8-tetrahydrofolate = 7,8-dihydrofolate + dTMP [RHEA:12104]

Pathway: dTTP biosynthesis (pyrimidine metabolism) in Pteropus vampyrus.
